L-histidine biosynthesis

Organism: Daucus carota subsp. Sativus
Source: CarrotCyc enzyme list, placed on PMN pathways by enzyme name (computationally predicted pathway/genome database)

Reactions in order:
1. ATP + 5-phospho-α-D-ribose 1-diphosphate <=> 1-(5-phospho-β-D-ribosyl)-ATP + diphosphate (EC 2.4.2.17; ATPPHOSPHORIBOSYLTRANS-RXN)
   enzyme: ATP phosphoribosyltransferase, encoded by DCAR_025355
2. 1-(5-phospho-β-D-ribosyl)-ATP + H2O => 1-(5-phospho-β-D-ribosyl)-AMP + diphosphate + H+ (EC 3.6.1.31; HISTPRATPHYD-RXN)
   enzyme: phosphoribosyl-ATP pyrophosphatase, encoded by DCAR_020016, DCAR_009570
3. 1-(5-phospho-β-D-ribosyl)-AMP + H2O => 1-(5-phospho-β-D-ribosyl)-5-[(5-phosphoribosylamino)methylideneamino]imidazole-4-carboxamide (EC 3.5.4.19; HISTCYCLOHYD-RXN)
   enzyme: phosphoribosyl-AMP cyclohydrolase, encoded by DCAR_020016, DCAR_009570
4. 1-(5-phospho-β-D-ribosyl)-5-[(5-phosphoribosylamino)methylideneamino]imidazole-4-carboxamide => phosphoribulosylformimino-AICAR-phosphate (EC 5.3.1.16; PRIBFAICARPISOM-RXN)
   enzyme: 1-(5-phosphoribosyl)-5-[(5-phosphoribosylamino)methylideneamino]imidazole-4-carboxamide isomerase, encoded by DCAR_006449
5. phosphoribulosylformimino-AICAR-phosphate + L-glutamine => H+ + L-glutamate + D-erythro-1-(imidazol-4-yl)-glycerol 3-phosphate + 5-amino-1-(5-phospho-D-ribosyl)imidazole-4-carboxamide (EC 4.3.2.10; GLUTAMIDOTRANS-RXN)
   enzyme: imidazole glycerol phosphate synthase, encoded by DCAR_022578
6. D-erythro-1-(imidazol-4-yl)-glycerol 3-phosphate => 3-(imidazol-4-yl)-2-oxopropyl phosphate + H2O (EC 4.2.1.19; IMIDPHOSDEHYD-RXN)
   enzyme: imidazoleglycerol-phosphate dehydratase, encoded by DCAR_027216, DCAR_002386
7. 3-(imidazol-4-yl)-2-oxopropyl phosphate + L-glutamate <=> L-histidinol phosphate + 2-oxoglutarate (EC 2.6.1.9; HISTAMINOTRANS-RXN)
   enzyme: histidinol-phosphate aminotransferase, encoded by DCAR_026915, DCAR_023441
8. L-histidinol phosphate + H2O => histidinol + phosphate (EC 3.1.3.15; HISTIDPHOS-RXN; location: periplasm (sensu Gram-negative Bacteria), cytosol)
   enzyme: histidinol-phosphatase, encoded by DCAR_030585, DCAR_023012
9. histidinol + NAD+ <=> H+ + histidinal + NADH (EC 1.1.1.23; HISTOLDEHYD-RXN)
   enzyme: histidinol dehydrogenase, encoded by DCAR_003019
10. histidinal + NAD+ + H2O => 2 H+ + L-histidine + NADH (EC 1.1.1.23; HISTALDEHYD-RXN)
   enzyme: histidinal dehydrogenase, encoded by DCAR_003019

Genes (12): DCAR_025355, DCAR_020016, DCAR_009570, DCAR_006449, DCAR_022578, DCAR_027216, DCAR_002386, DCAR_026915, DCAR_023441, DCAR_030585, DCAR_023012, DCAR_003019

Identifier: HISTSYN-PWY
Pathway class: L-histidine Biosynthesis
Linked pathways: 5-amino-1-(5-phospho-D-ribosyl)imidazole-4-carboxamide -> Inosine-5'-phosphate Biosynthesis; 5-phospho-α-D-ribose 1-diphosphate -> PRPP biosynthesis
Evidence in the reference record: experimental

Summary (from the reference record of this pathway):
The pathway in plants is essentially the same as that operating in microorganisms. However, there are a few noteworthy differences between the plant enzymes and the microbial enzymes: 1) the second and third steps are catalyzed by a single bifunctional enzyme in plants. 2) the fifth step, conversion of phosphoribulosylformimino-AICAR-phosphate (BBM III) to D-erythro-1-(imidazol-4-yl)-glycerol 3-phosphate (IGP) and 5-amino-1-(5-phospho-D-ribosyl)imidazole-4-carboxamide (AICAR), requires two catalytic functions, including the transfer of an amide from L-glutamine, and a cyclization reaction. In prokaryotes, these two catalytic activities are encoded by two genes whose proteins form a complex. In yeast and plants, this conversion is catalyzed by a bifunctional enzyme. 3) like the yeast enzyme but unlike the E. coli enzyme, the plant imidazoleglycerol-phosphate dehydratase is a monofunctional enzyme lacking the histidinol phosphatase activity. In all organisms operating the pathway, the enzyme catalyzing the first step is feedback-inhibited by L-histidine. In plants, the entire pathway is located inside the chloroplast. Plant histidine biosynthesis has been recently reviewed in [PMID 16547652]. The overall level of histidine present in Arabidopsis plants seems to be controlled by the activity of the first enzyme in the pathway because overexpression of either AT1G58080 or AT1G09795 increases the total free histidine content measured in the rosette leaves of Arabidopsis plants. Meanwhile, overexpression of seven downstream genes in the pathway fails to increase the histidine levels [PMID 19486323].
